AGORA2 Coprococcus comes ERR1022354: Nucleotide interconversion
Organism: Coprococcus comes ERR1022354
37 reactions and 21 genes.

1. Adenylate Kinase (ADK1), EC 2.7.4.3
   AMP + ATP ⇌ 2 ADP  (cytosol)
   Genes: ERR1022354.contigs.RAST.CDS.2681

2. adenylate kinase (Inorganic triphosphate) (ADK2), EC 2.7.4.3
   AMP + triphosphate(5-) ⇌ ADP + Diphosphate  (cytosol)
   Genes: ERR1022354.contigs.RAST.CDS.2681

3. Adenylate Cyclase (ADNCYC), EC 4.6.1.1
   ATP → 3,5-cyclic AMP(1-) + Diphosphate  (cytosol)
   Genes: ERR1022354.contigs.RAST.CDS.2487 or ERR1022354.contigs.RAST.CDS.2487

4. ADPribose Diphosphatase (ADPRDP), EC 3.6.1.13
   ADPribose + H2O → AMP + 2 H+ + alpha-D-Ribose 5-phosphate  (cytosol)
   Genes: ERR1022354.contigs.RAST.CDS.1865

5. Adenylosuccinate Synthase (ADSS), EC 6.3.4.4
   L-aspartate + GTP + IMP → N6-(1,2-Dicarboxyethyl)-AMP + GDP + 2 H+ + phosphate  (cytosol)
   Genes: ERR1022354.contigs.RAST.CDS.1370

6. 3, 5-Bisphosphate Nucleotidase (BPNT), EC 3.1.3.7, 3.1.3.97
   H2O + adenosine 3,5-bismonophosphate(4-) → AMP + phosphate  (cytosol)

7. ATPcytidine 5-Phosphotransferase (CYTDK1), EC 2.7.1.213, 2.7.1.48
   ATP + Cytidine → ADP + CMP + H+  (cytosol)
   Genes: ERR1022354.contigs.RAST.CDS.1430

8. cytidine kinase (GTP) (CYTDK2), EC 2.7.1.213, 2.7.1.48
   Cytidine + GTP → CMP + GDP + H+  (cytosol)
   Genes: ERR1022354.contigs.RAST.CDS.1430

9. ITPcytidine 5-phosphotransferase (CYTDK3), EC 2.7.4.14
   Cytidine + ITP(3-) → CMP + H+ + IDP(3-)  (cytosol)
   Genes: ERR1022354.contigs.RAST.CDS.2375 or ERR1022354.contigs.RAST.CDS.254 or ERR1022354.contigs.RAST.CDS.1151 or ERR1022354.contigs.RAST.CDS.2837 or ERR1022354.contigs.RAST.CDS.975

10. Cytidylate Kinase (CMP) (CYTK1), EC 2.7.4.14, 2.7.4.25
   ATP + CMP ⇌ ADP + CDP  (cytosol)
   Genes: ERR1022354.contigs.RAST.CDS.2375 or ERR1022354.contigs.RAST.CDS.254 or ERR1022354.contigs.RAST.CDS.975 or ERR1022354.contigs.RAST.CDS.1151 or ERR1022354.contigs.RAST.CDS.2837

11. Nucleoside-Diphosphate Kinase (ATP:CDP) (NDPK3), EC 2.7.4.6
   ATP + CDP ⇌ ADP + CTP  (cytosol)

12. ribonucleoside-triphosphate reductase (CTP) (RNTR3), EC 1.17.4.2
   CTP + Reduced thioredoxin → dCTP + H2O + Oxidized thioredoxin  (cytosol)
   Genes: ERR1022354.contigs.RAST.CDS.1391 or ERR1022354.contigs.RAST.CDS.1974

13. Cytidylate Kinase (dCMP) (CYTK2), EC 2.7.4.13, 2.7.4.14, 2.7.4.25
   ATP + dCMP ⇌ ADP + dCDP  (cytosol)
   Genes: ERR1022354.contigs.RAST.CDS.2837 or ERR1022354.contigs.RAST.CDS.1151 or ERR1022354.contigs.RAST.CDS.975 or ERR1022354.contigs.RAST.CDS.2375 or ERR1022354.contigs.RAST.CDS.254

14. Deoxyadenosine Deaminase (DADA), EC 3.5.4.4
   2-deoxyadenosine + H2O + H+ → Deoxyinosine + Ammonium  (cytosol)
   Genes: ERR1022354.contigs.RAST.CDS.1897

15. Deoxyguanylate Kinase (dGMP:ATP) (DGK1), EC 2.7.4.12, 2.7.4.13, 2.7.4.8
   ATP + dGMP ⇌ ADP + dGDP  (cytosol)
   Genes: ERR1022354.contigs.RAST.CDS.3125 or ERR1022354.contigs.RAST.CDS.1524

16. Deoxyuridine Phosphorylase (DURIPP), EC 2.4.2.1, 2.4.2.2, 2.4.2.3, 2.4.2.4
   Deoxyuridine + phosphate ⇌ 2-Deoxy-D-ribose 1-phosphate + uracil  (cytosol)
   Genes: ERR1022354.contigs.RAST.CDS.1898

17. Guanosine ribohydrolase (GNNUC), EC 3.2.2.1
   Guanosine + H2O → Guanine + D-ribose  (cytosol)
   Genes: ERR1022354.contigs.RAST.CDS.1748

18. IMP Dehydrogenase (IMPD), EC 1.1.1.205
   H2O + IMP + NAD+ → H+ + NADH + Xanthosine 5-phosphate  (cytosol)
   Genes: ERR1022354.contigs.RAST.CDS.3267

19. GMP Synthase (GMPS2), EC 6.3.5.2
   ATP + L-glutamine + H2O + Xanthosine 5-phosphate → AMP + L-glutamate + GMP + 2 H+ + Diphosphate  (cytosol)
   Genes: ERR1022354.contigs.RAST.CDS.1579

20. Guanylate Kinase (GMP:ATP) (GK1), EC 2.7.4.8
   ATP + GMP ⇌ ADP + GDP  (cytosol)
   Genes: ERR1022354.contigs.RAST.CDS.3125 or ERR1022354.contigs.RAST.CDS.1524

21. guanylate kinase (GMPdATP) (GK2), EC 2.7.4.8
   dATP + GMP ⇌ dADP + GDP  (cytosol)
   Genes: ERR1022354.contigs.RAST.CDS.1524 or ERR1022354.contigs.RAST.CDS.3125

22. ATP:AMP Phosphotransferase Ec:2.7.4.11 (r0345)
   ATP + dAMP(2-) ⇌ ADP + dADP  (cytosol)
   Genes: ERR1022354.contigs.RAST.CDS.2681

23. Inosine hydrolase (INSH), EC 3.2.2.8
   H2O + Inosine → Hypoxanthine + D-ribose  (cytosol)
   Genes: ERR1022354.contigs.RAST.CDS.1748

24. Nucleoside-Diphosphate Kinase (ATP:GDP) (NDPK1), EC 2.7.4.6
   ATP + GDP ⇌ ADP + GTP  (cytosol)

25. Nucleoside-Diphosphate Kinase (ATP:UDP) (NDPK2), EC 2.7.4.6
   ATP + UDP ⇌ ADP + UTP  (cytosol)

26. CTP Synthase (NH3) (CTPS1), EC 6.3.4.2
   ATP + Ammonium + UTP → ADP + CTP + 2 H+ + phosphate  (cytosol)
   Genes: ERR1022354.contigs.RAST.CDS.2000

27. UTPcytidine 5-phosphotransferase (CYTDK4), EC 2.7.1.48
   Cytidine + UTP → CMP + H+ + UDP  (cytosol)
   Genes: ERR1022354.contigs.RAST.CDS.1430

28. ribonucleoside-triphosphate reductase (UTP) (RNTR4), EC 1.17.4.2
   Reduced thioredoxin + UTP → dUTP + H2O + Oxidized thioredoxin  (cytosol)
   Genes: ERR1022354.contigs.RAST.CDS.1391 or ERR1022354.contigs.RAST.CDS.1974

29. Purine-Nucleoside Phosphorylase (Adenosine) (PUNP1), EC 2.4.2.1
   Adenosine + phosphate ⇌ Adenine + alpha-D-Ribose 1-phosphate  (cytosol)
   Genes: ERR1022354.contigs.RAST.CDS.1898

30. Purine-Nucleoside Phosphorylase (Xanthosine) (PUNP7), EC 2.4.2.-, 2.4.2.1
   phosphate + xanthosine ⇌ alpha-D-Ribose 1-phosphate + Xanthine  (cytosol)
   Genes: ERR1022354.contigs.RAST.CDS.1898

31. ribonucleoside-triphosphate reductase (ATP) (RNTR1), EC 1.17.4.2
   ATP + Reduced thioredoxin → dATP + H2O + Oxidized thioredoxin  (cytosol)
   Genes: ERR1022354.contigs.RAST.CDS.1391 or ERR1022354.contigs.RAST.CDS.1974

32. ribonucleoside-triphosphate reductase (GTP) (RNTR2), EC 1.17.4.2
   GTP + Reduced thioredoxin → dGTP + H2O + Oxidized thioredoxin  (cytosol)
   Genes: ERR1022354.contigs.RAST.CDS.1974 or ERR1022354.contigs.RAST.CDS.1391

33. Thymidylate Synthase (TMDS), EC 2.1.1.45
   dUMP + 5,10-Methylenetetrahydrofolate → 7,8-Dihydrofolate + dTMP  (cytosol)
   Genes: ERR1022354.contigs.RAST.CDS.1700

34. DTMP Kinase (DTMPK), EC 2.7.4.12, 2.7.4.13, 2.7.4.9
   ATP + dTMP → ADP + dTDP  (cytosol)

35. Nucleoside-Diphosphate Kinase (ATP:dTDP) (NDPK4), EC 2.7.4.6
   ATP + dTDP ⇌ ADP + dTTP  (cytosol)

36. UMP Kinase (UMPK), EC 2.7.4.14, 2.7.4.22, 2.7.4.4
   ATP + UMP ⇌ ADP + UDP  (cytosol)

37. Xanthosine hydrolase (XTSNH), EC 3.2.2.8
   H2O + xanthosine → D-ribose + Xanthine  (cytosol)
   Genes: ERR1022354.contigs.RAST.CDS.1748

Genes: ERR1022354.contigs.RAST.CDS.2681, ERR1022354.contigs.RAST.CDS.2487, ERR1022354.contigs.RAST.CDS.1865, ERR1022354.contigs.RAST.CDS.1370, ERR1022354.contigs.RAST.CDS.2000, ERR1022354.contigs.RAST.CDS.1430, ERR1022354.contigs.RAST.CDS.2375, ERR1022354.contigs.RAST.CDS.254, ERR1022354.contigs.RAST.CDS.1151, ERR1022354.contigs.RAST.CDS.2837, ERR1022354.contigs.RAST.CDS.975, ERR1022354.contigs.RAST.CDS.1897, ERR1022354.contigs.RAST.CDS.3125, ERR1022354.contigs.RAST.CDS.1524, ERR1022354.contigs.RAST.CDS.1898, ERR1022354.contigs.RAST.CDS.1579, ERR1022354.contigs.RAST.CDS.1748, ERR1022354.contigs.RAST.CDS.3267, ERR1022354.contigs.RAST.CDS.1391, ERR1022354.contigs.RAST.CDS.1974, ERR1022354.contigs.RAST.CDS.1700